Path2Models BMID000000141929: Arginine and proline metabolism
Organism: Ixodes scapularis
45 reactions and 30 genes.
The model assigns no subsystems; reactions are grouped by the KEGG pathway of their KEGG reaction, so a group may be only a fragment of its pathway. Arrows are two-way because the pipeline did not curate directions.

1. L-Glutamate:ammonia ligase (ADP-forming), EC 6.3.1.2
   H(+) + L-glutamine zwitterion + ADP + phosphate <-> NH4(+) + ATP + L-glutamate  (intracellular)
   Genes: IscW_ISCW018771 or IscW_ISCW020515

2. L-glutamate:NAD+ oxidoreductase (deaminating), EC 1.4.1.2, 1.4.1.3, 1.4.1.4
   H2O + NAD(+) + L-glutamate <-> H(+) + NADH(2-) + NH4(+) + 2-oxoglutarate  (intracellular)
   Genes: IscW_ISCW000393 or IscW_ISCW005873

3. L-Glutamate:NADP+ oxidoreductase (deaminating), EC 1.4.1.13, 1.4.1.2, 1.4.1.3, 1.4.1.4
   H2O + NADP(+) + L-glutamate <-> H(+) + NH4(+) + 2-oxoglutarate + NADPH  (intracellular)
   Genes: IscW_ISCW000393 or IscW_ISCW005873

4. L-Ornithine:2-oxo-acid aminotransferase, EC 2.6.1.13
   L-ornithinium(1+) + 2-oxoglutarate <-> L-glutamic 5-semialdehyde zwitterion + L-glutamate  (intracellular)
   Genes: IscW_ISCW024076

5. L-Glutamate 5-semialdehyde:NAD+ oxidoreductase, EC 1.5.1.12
   H2O + L-glutamic 5-semialdehyde zwitterion + NAD(+) <-> 2 H(+) + NADH(2-) + L-glutamate  (intracellular)
   Genes: IscW_ISCW015982

6. L-Glutamine amidohydrolase, EC 1.4.1.13, 1.4.7.1, 3.5.1.2, 3.5.1.38, 4.3.3.6, 6.3.5.4, 6.3.5.5
   H2O + L-glutamine zwitterion <-> NH4(+) + L-glutamate  (intracellular)
   Genes: IscW_ISCW020515 or IscW_ISCW018771

7. (S)-1-pyrroline-5-carboxylate:NAD+ oxidoreductase, EC 1.5.1.-, 1.5.1.12
   2 H2O + (S)-1-pyrroline-5-carboxylate + NAD(+) <-> H(+) + NADH(2-) + L-glutamate  (intracellular)
   Genes: IscW_ISCW015982

8. (S)-1-pyrroline-5-carboxylate:NADP+ oxidoreductase, EC 1.5.1.12
   2 H2O + (S)-1-pyrroline-5-carboxylate + NADP(+) <-> H(+) + NADPH + L-glutamate  (intracellular)
   Genes: IscW_ISCW015982

9. L-erythro-4-hydroxyglutamate:2-oxoglutarate aminotransferase, EC 2.6.1.1, 2.6.1.23
   2-oxoglutarate + 4-hydroxy-L-glutamate(1-) <-> L-glutamate + D-4-hydroxy-2-oxoglutarate  (intracellular)
   Genes: IscW_ISCW020516

10. D-Aspartate:2-oxoglutarate aminotransferase, EC 2.6.1.21
   4-hydroxy-L-glutamate(1-) + oxaloacetate <-> D-4-hydroxy-2-oxoglutarate + D-aspartate(1-)  (intracellular)
   Genes: IscW_ISCW020516

11. ATP:L-glutamate 5-phosphotransferase, EC 2.7.2.11
   ATP + L-glutamate <-> L-gamma-glutamyl phosphate(2-) + ADP  (intracellular)
   Genes: IscW_ISCW005278

12. L-glutamate-5-semialdehyde:NADP+ 5-oxidoreductase (phosphorylating), EC 1.2.1.41
   H(+) + L-gamma-glutamyl phosphate(2-) + NADPH <-> L-glutamic 5-semialdehyde zwitterion + NADP(+) + phosphate  (intracellular)
   Genes: IscW_ISCW005278

13. L-Proline:NADP+ 5-oxidoreductase, EC 1.5.1.2
   2 H(+) + (S)-1-pyrroline-5-carboxylate + NADPH <-> L-proline + NADP(+)  (intracellular)
   Genes: IscW_ISCW020302 or IscW_ISCW021802 or IscW_ISCW000787

14. trans-4-Hydroxy-L-proline:NADP+ 5-oxidoreductase, EC 1.5.1.12, 1.5.1.2
   H(+) + H(+) + NADPH + 1-pyrroline-3-hydroxy-5-carboxylate <-> NADP(+) + trans-4-hydroxy-L-proline zwitterion  (intracellular)
   Genes: IscW_ISCW020302 or IscW_ISCW021802

15. L-Proline,2-oxoglutarate:oxygen oxidoreductase (4-hydroxylating), EC 1.14.11.-, 1.14.11.2, 1.14.11.29
   CO(2) + succinate(2-) + trans-4-hydroxy-L-proline zwitterion <-> L-proline + 2-oxoglutarate + dioxygen  (intracellular)
   Genes: IscW_ISCW001441

16. D-Proline:oxygen oxidoreductase, EC 1.4.3.3
   H(+) + hydrogen peroxide + 1-pyrroline-2-carboxylate <-> dioxygen + D-proline zwitterion  (intracellular)
   Genes: IscW_ISCW004359

17. L-Arginine,NADPH:oxygen oxidoreductase (N-(omega)-hydroxyarginine-forming), EC 1.14.13.165, 1.14.13.39
   H(+) + dioxygen + NADPH + L-argininium(1+) <-> H(+) + N(omega)-hydroxyarginine + H2O + NADP(+)  (intracellular)
   Genes: IscW_ISCW018074

18. L-1-Pyrroline-3-hydroxy-5-carboxylate:NADP+ oxidoreductase, EC 1.5.1.12
   2 H2O + NADP(+) + 1-pyrroline-3-hydroxy-5-carboxylate <-> H(+) + 4-hydroxy-L-glutamate(1-) + NADPH  (intracellular)
   Genes: IscW_ISCW015982

19. L-1-Pyrroline-3-hydroxy-5-carboxylate:NAD+ oxidoreductase, EC 1.5.1.-, 1.5.1.12
   2 H2O + NAD(+) + 1-pyrroline-3-hydroxy-5-carboxylate <-> H(+) + NADH(2-) + 4-hydroxy-L-glutamate(1-)  (intracellular)
   Genes: IscW_ISCW015982

20. L-erythro-4-Hydroxyglutamate:NAD+ oxidoreductase, EC 1.5.1.12, 1.5.99.8
   H2O + L-4-hydroxyglutamate semialdehyde + NAD(+) <-> 2 H(+) + NADH(2-) + 4-hydroxy-L-glutamate(1-)  (intracellular)
   Genes: IscW_ISCW015982 or IscW_ISCW000787

21. L-Proline:NAD+ 5-oxidoreductase, EC 1.5.1.2, 1.5.99.8
   H(+) + H(+) + NADH(2-) + (S)-1-pyrroline-5-carboxylate <-> L-proline + NAD(+)  (intracellular)
   Genes: IscW_ISCW020302 or IscW_ISCW021802 or IscW_ISCW000787

22. trans-4-Hydroxy-L-proline:NAD+ 5-oxidoreductase, EC 1.5.1.12, 1.5.1.2
   H(+) + H(+) + NADH(2-) + 1-pyrroline-3-hydroxy-5-carboxylate <-> NAD(+) + trans-4-hydroxy-L-proline zwitterion  (intracellular)
   Genes: IscW_ISCW020302 or IscW_ISCW021802

23. trans-4-Hydroxy-L-proline:(acceptor) oxidoreductase, EC 1.5.-.-, 1.5.1.12, 1.5.99.8
   H(+) + FADH2 + 1-pyrroline-3-hydroxy-5-carboxylate <-> trans-4-hydroxy-L-proline zwitterion + FAD  (intracellular)
   Genes: IscW_ISCW020302 or IscW_ISCW021802

24. 4-aminobutanal:NAD+ 1-oxidoreductase, EC 1.2.1.-, 1.2.1.19, 1.2.1.3
   H2O + 4-ammoniobutanal + NAD(+) <-> 2 H(+) + NADH(2-) + 4-aminobutanoate  (intracellular)
   Genes: IscW_ISCW008939 or IscW_ISCW014613 or IscW_ISCW020189

25. 4-Aminobutyraldehyde:NAD+ oxidoreductase, EC 1.2.1.3
   H2O + 4-ammoniobutanal + NADP(+) <-> 2 H(+) + 4-aminobutanoate + NADPH  (intracellular)
   Genes: IscW_ISCW008939 or IscW_ISCW014613 or IscW_ISCW020189

26. alpha-Aminobutyryl histidine hydrolase, EC 3.4.13.18, 3.4.13.20, 3.4.13.3
   H2O + homocarnosine <-> L-histidine zwitterion + 4-aminobutanoate  (intracellular)
   Genes: IscW_ISCW017703

27. N4-Acetylaminobutanal:NAD+ oxidoreductase, EC 1.2.1.3
   2 H(+) + NADH(2-) + 4-acetamidobutanoate <-> 4-acetamidobutanal + H2O + NAD(+)  (intracellular)
   Genes: IscW_ISCW008939 or IscW_ISCW014613 or IscW_ISCW020189

28. N-Acetylputrescine:oxygen oxidoreductase(deaminating)(flavin-containing), EC 1.4.3.4
   H(+) + NH4(+) + 4-acetamidobutanal + hydrogen peroxide <-> H(+) + N-acetylputrescinium + H2O + dioxygen  (intracellular)
   Genes: IscW_ISCW021957

29. acetyl-CoA:putrescine N-acetyltransferase, EC 2.3.1.57
   H(+) + N-acetylputrescinium + CoA <-> putrescine + acetyl-CoA(4-)  (intracellular)
   Genes: IscW_ISCW008305

30. S-adenosylmethioninamine:putrescine 3-aminopropyltransferase, EC 2.5.1.16
   H(+) + spermidine(3+) + 5'-S-methyl-5'-thioadenosine <-> putrescine + S-adenosylmethioninaminium  (intracellular)
   Genes: IscW_ISCW018699

31. S-adenosyl-L-methionine carboxy-lyase [(5-deoxy-5-adenosyl)(3-aminopropyl)methylsulfonium-forming], EC 4.1.1.50
   H(+) + S-adenosyl-L-methionine <-> CO(2) + S-adenosylmethioninaminium  (intracellular)
   Genes: IscW_ISCW018876

32. S-adenosylmethioninamine:spermidine 3-aminopropyltransferase, EC 2.5.1.16, 2.5.1.22
   H(+) + 5'-S-methyl-5'-thioadenosine + spermine(4+) <-> spermidine(3+) + S-adenosylmethioninaminium  (intracellular)
   Genes: IscW_ISCW019895 or IscW_ISCW018699

33. Urea amidohydrolase, EC 3.5.1.5
   2 H(+) + urea + H2O <-> CO(2) + 2 NH4(+)  (intracellular)
   Genes: IscW_ISCW005047

34. L-ornithine carboxy-lyase (putrescine-forming), EC 4.1.1.17
   H(+) + L-ornithinium(1+) <-> putrescine + CO(2)  (intracellular)
   Genes: IscW_ISCW022761

35. N-Acetylputrescine acetylhydrolase, EC 3.5.1.62
   putrescine + acetate <-> N-acetylputrescinium + H2O  (intracellular)
   Genes: IscW_ISCW008305

36. L-Arginine iminohydrolase, EC 3.5.3.15, 3.5.3.6
   H2O + L-argininium(1+) <-> NH4(+) + L-citrulline zwitterion  (intracellular)
   Genes: IscW_ISCW018074

37. L-Citrulline:L-aspartate ligase (AMP-forming), EC 6.3.4.5
   H(+) + diphosphate(3-) + AMP + (N(omega)-L-arginino)succinate(1-) <-> L-citrulline zwitterion + ATP + L-aspartate(1-)  (intracellular)
   Genes: IscW_ISCW017094

38. N-(omega)-Hydroxyarginine,NADPH:oxygen oxidoreductase (nitric-oxide-forming), EC 1.14.13.165, 1.14.13.39
   H(+) + 2 H2O + 2 L-citrulline zwitterion + 2 nitric oxide + NADP(+) <-> 2 H(+) + 2 N(omega)-hydroxyarginine + 2 dioxygen + NADPH  (intracellular)
   Genes: IscW_ISCW018074

39. L-Arginine,NADPH:oxygen oxidoreductase (nitric-oxide-forming), EC 1.14.13.165, 1.14.13.39
   4 H2O + 2 L-citrulline zwitterion + 2 nitric oxide + 3 NADP(+) <-> H(+) + 4 dioxygen + 3 NADPH + 2 L-argininium(1+)  (intracellular)
   Genes: IscW_ISCW018074

40. 2-(Nomega-L-arginino)succinate arginine-lyase (fumarate-forming), EC 4.3.2.1
   L-argininium(1+) + fumarate(2-) <-> (N(omega)-L-arginino)succinate(1-)  (intracellular)
   Genes: IscW_ISCW009296

41. L-Arginine amidinohydrolase, EC 3.5.3.1
   H2O + L-argininium(1+) <-> L-ornithinium(1+) + urea  (intracellular)
   Genes: IscW_ISCW012689

42. cis-4-Hydroxy-D-proline:oxygen oxidoreductase (deaminating), EC 1.4.3.3
   H(+) + 4-hydroxy-1-pyrroline-2-carboxylate + hydrogen peroxide <-> cis-4-hydroxy-D-proline zwitterion + dioxygen  (intracellular)
   Genes: IscW_ISCW004359

43. L-proline:(acceptor) oxidoreductase, EC 1.5.99.8
   H(+) + AH2 + (S)-1-pyrroline-5-carboxylate <-> L-proline + an oxidized electron acceptor  (intracellular)
   Genes: IscW_ISCW000787 or IscW_ISCW020302 or IscW_ISCW021802

44. R00135, EC 3.4.11.5
   H2O + a peptide <-> L-proline + a peptide  (intracellular)
   Genes: IscW_ISCW019719

45. ATP:creatine N-phosphotransferase, EC 2.7.3.2
   H(+) + ADP + N-phosphocreatinate(2-) <-> ATP + creatine zwitterion  (intracellular)
   Genes: IscW_ISCW021028